Amino sugar and nucleotide sugar metabolism - Thiomicrolovo immobilis
KEGG pathway timm00520
Organism: Thiomicrolovo immobilis (Prokaryotes > Bacteria > Campylobacterota > Thiomicrolovo)
The steps and any description are KEGG's general ones. This genome's genes are matched to them by orthology.
Only part of this genome's gene assignments is listed here.
Class: Metabolism > Glycan biosynthesis and metabolism

[UDP-MurNAc biosynthesis, Fru-6P => UDP-MurNAc (module M00995, complete in this genome)]
Step 1: D-Fructose 6-phosphate => D-Glucosamine 6-phosphate. L-Glutamine + D-Fructose 6-phosphate <=> L-Glutamate + D-Glucosamine 6-phosphate (R00768, EC 2.6.1.16). Catalysed by glutamine---fructose-6-phosphate transaminase (isomerizing): glmS (WCX72_11190).
Step 2: D-Glucosamine 6-phosphate <=> alpha-D-Glucosamine 1-phosphate. Reaction R02060.
Step 3: alpha-D-Glucosamine 1-phosphate => N-Acetyl-alpha-D-glucosamine 1-phosphate. Acetyl-CoA + alpha-D-Glucosamine 1-phosphate <=> CoA + N-Acetyl-alpha-D-glucosamine 1-phosphate (R05332, EC 2.3.1.157). Catalysed by bifunctional UDP-N-acetylglucosamine pyrophosphorylase / glucosamine-1-phosphate N-acetyltransferase: glmU (WCX72_05350).
Step 4: N-Acetyl-alpha-D-glucosamine 1-phosphate => UDP-N-acetyl-alpha-D-glucosamine. UTP + N-Acetyl-alpha-D-glucosamine 1-phosphate <=> Diphosphate + UDP-N-acetyl-alpha-D-glucosamine (R00416, EC 2.7.7.23). Catalysed by bifunctional UDP-N-acetylglucosamine pyrophosphorylase / glucosamine-1-phosphate N-acetyltransferase: glmU.
Step 5: UDP-N-acetyl-alpha-D-glucosamine => UDP-N-acetyl-3-(1-carboxyvinyl)-D-glucosamine. Phosphoenolpyruvate + UDP-N-acetyl-alpha-D-glucosamine <=> UDP-N-acetyl-3-(1-carboxyvinyl)-D-glucosamine + Orthophosphate (R00660, EC 2.5.1.7). Catalysed by UDP-N-acetylglucosamine 1-carboxyvinyltransferase: murA (WCX72_10380).
Step 6: UDP-N-acetyl-3-(1-carboxyvinyl)-D-glucosamine => UDP-N-acetylmuramate. Reaction R03191 or R03192.

[UDP-Glc biosynthesis, Glc => UDP-Glc (module M00549, complete in this genome)]
Step 1: alpha-D-Glucose => alpha-D-Glucose 6-phosphate. ATP + alpha-D-Glucose <=> ADP + alpha-D-Glucose 6-phosphate (R01786, EC 2.7.1.2). Catalysed by glucokinase: glk (WCX72_03550).
Step 2: alpha-D-Glucose 6-phosphate <=> D-Glucose 1-phosphate. D-Glucose 1-phosphate <=> alpha-D-Glucose 6-phosphate (R00959, EC 5.4.2.2). Catalysed by phosphoglucomutase: pgm (WCX72_00165).
Step 3: D-Glucose 1-phosphate <=> UDP-glucose. UTP + D-Glucose 1-phosphate <=> Diphosphate + UDP-glucose (R00289, EC 2.7.7.9). Catalysed by UTP--glucose-1-phosphate uridylyltransferase: galU (WCX72_07770).

[Further reactions]
  Chitobiose => N-Acetyl-D-glucosamine. Chitobiose + H2O <=> 2 N-Acetyl-D-glucosamine (R00022, EC 3.2.1.52). Catalysed by beta-N-acetylhexosaminidase: WCX72_08805.

[Modules complete in this genome]
  UDP-Glc biosynthesis, Glc => UDP-Glc (M00549)
  UDP-GlcNAc biosynthesis, prokaryotes, Fru-6P => UDP-GlcNAc (M00909)
  UDP-MurNAc biosynthesis, Fru-6P => UDP-MurNAc (M00995)
